IMP biosynthesis via salvage pathway in Monodon monoceros

Class: Purine metabolism. Proteins placed by automatic annotation (unreviewed entries).

Sub-pathway: IMP from AMP
Step 1 of 1: AMP deaminase (EC 3.5.4.6). Genes: AMPD1 (A0A8C6BSE2), AMPD3 (A0A8C6C8U8), AMPD2 (A0A8C6FDI4)
  AMP + H2O + H(+) = IMP + NH4(+) [RHEA:14777]

Sub-pathway: IMP from hypoxanthine
Step 1 of 1: hypoxanthine phosphoribosyltransferase (EC 2.4.2.8). Genes: PRTFDC1 (A0A8C6BU38)
  IMP + diphosphate = hypoxanthine + 5-phospho-alpha-D-ribose 1-diphosphate [RHEA:17973]
Step 1 of 1: hypoxanthine phosphoribosyltransferase (EC 2.4.2.8). Genes: ENSMMNG00015008126.1 (A0A8C6B4M3), ENSMMNG00015018043.1 (A0A8C6FBY9)
  IMP + diphosphate = hypoxanthine + 5-phospho-alpha-D-ribose 1-diphosphate [RHEA:17973]
  GMP + diphosphate = guanine + 5-phospho-alpha-D-ribose 1-diphosphate [RHEA:25424]
Step 1 of 1: hypoxanthine phosphoribosyltransferase (EC 2.4.2.8). Genes: ENSMMNG00015006463.1 (A0A4U1FLR5), HPRT1 (A0A8C6BYC6), ENSMMNG00015011267.1 (A0A8C6F7K0)
  GMP + diphosphate = guanine + 5-phospho-alpha-D-ribose 1-diphosphate [RHEA:25424]
  IMP + diphosphate = hypoxanthine + 5-phospho-alpha-D-ribose 1-diphosphate [RHEA:17973]
